Organism: Gelidibacter algens. Proteins placed by automatic annotation (unreviewed entries).

Member: thymidylate synthase (EC 2.1.1.45). Genes: thyA (LX77_02517, A0A1A7R4E8)
  dUMP + (6R)-5,10-methylene-5,6,7,8-tetrahydrofolate = 7,8-dihydrofolate + dTMP [RHEA:12104]

Pathway: dTTP biosynthesis (pyrimidine metabolism) in Gelidibacter algens.
